MSTN
Organism: Gallus gallus
Protein name: Growth/differentiation factor 8

Receptors in cell-cell communication lists:
ACVR1B: listed by ConnectomeDB2025; inferred from the human pair; PMID 14517293
ACVR2A (Activin receptor type-2A): listed by ConnectomeDB2025; inferred from the human pair; PMID 11459935, 25641196
ACVR2B (Activin receptor type-2B): listed by ConnectomeDB2025; inferred from the human pair; PMID 11459935, 14517293, 25641196
TGFBR1: listed by ConnectomeDB2025; inferred from the human pair; PMID 25641196